Organism: Leptotrichia buccalis C-1013-b. Proteins placed by automatic annotation (unreviewed entries).

Member: tRNA-guanosine(34) preQ1 transglycosylase (EC 2.4.2.29). Genes: tgt (Lebu_1765, C7NBV1)
  7-aminomethyl-7-carbaguanine + guanosine(34) in tRNA = 7-aminomethyl-7-carbaguanosine(34) in tRNA + guanine [RHEA:24104]
Member: S-adenosylmethionine:tRNA ribosyltransferase-isomerase (EC 2.4.99.17). Genes: queA (Lebu_1876, C7NC60)
  7-aminomethyl-7-carbaguanosine(34) in tRNA + S-adenosyl-L-methionine = epoxyqueuosine(34) in tRNA + adenine + L-methionine + 2 H(+) [RHEA:32155]
Member: epoxyqueuosine reductase (EC 1.17.99.6). Genes: queH (Lebu_1149, C7NA64)
  epoxyqueuosine(34) in tRNA + AH2 = queuosine(34) in tRNA + A + H2O [RHEA:32159]

Pathway: tRNA-queuosine biosynthesis (trna modification) in Leptotrichia buccalis C-1013-b.
